EMBL GEMs Traorella massiliensis Marseille P3110, a genome-scale metabolic model of Traorella massiliensis Marseille P3110: subsystems with one or two reactions
The model file names no subsystems; reactions are grouped by the subsystem or pathway that their identifiers have in BiGG, VMH, KEGG or MetaCyc, so a group may be only a fragment of its pathway.

1 2 Propanediol Catabolism
- (R)-Propane-1,2-diol → H2O + Propanal in the cytosol. R Propane 1 2 diol dehydratase, no gene assigned.
- H+ + NADH + Propanal ⇌ NAD+ + 1-Propanol in the cytosol. Alcohol dehydrogenase Propanal (EC 1.1.1.202), encoded by WP_071440678.1.

Aromatic Acid Breakdown
- H+ [periplasm] + 3 Hydroxyphenylacetic acid [periplasm] → H+ [cytosol] + 3 Hydroxyphenylacetic acid [cytosol]. HPA permease, encoded by WP_071442156.1.
- H+ + NADH + O2 + 3 Hydroxyphenylacetic acid → H2O + NAD+ + 3-4-Dihydroxyphenylacetate in the cytosol. HPA monooxygenase (EC 1.14.14.9), no gene assigned.

Tyrosine metabolism
- 5-Carboxymethyl-2-hydroxymuconate → 5-Carboxy-2-oxohept-3-enedioate in the cytosol. 5 carboxymethyl 2 hydroxymuconate delta isomerase (EC 5.3.3.10), no gene assigned.

Nucleotides
- DAMP + DATP ⇌ 2 DADP in the cytosol. Adenylate kinase (d form), encoded by WP_071441990.1.

IMP Biosynthesis
- 5-amino-1-(5-phospho-D-ribosyl)imidazole + CO2 ⇌ 5-amino-1-(5-phospho-D-ribosyl)imidazole-4-carboxylate + H+ in the cytosol. Phosphoribosylaminoimidazole carboxylase (EC 4.1.1.21), no gene assigned.

Glycerolipid metabolism
- D-Glyceraldehyde + H+ + NADPH → Glycerol + NADP+ in the cytosol. Alcohol dehydrogenase  glycerol  NADP (EC 1.1.1.72), encoded by WP_071441916.1 or WP_071442165.1.
- D-Glyceraldehyde + H2O + NAD+ → (R)-Glycerate + 2 H+ + NADH in the cytosol. D-Glyceraldehyde dehydrogenase (EC 1.2.1.3), encoded by WP_071441890.1.

Tryptophan metabolism
- H2O + NAD+ + Indole 3 acetaldehyde → 2 H+ + NADH + Indole 3 acetate in the cytosol. Aldehyde dehydrogenase (indole-3-acetaldehyde, NAD) (EC 1.2.1.3), encoded by WP_071441890.1.
- 2-Oxoglutarate + L-Tryptophan ⇌ L-Glutamate + Indolepyruvate in the cytosol. Tryptophan transaminase (EC 2.6.1.27), encoded by WP_071442062.1 or WP_071442200.1 or WP_083383129.1.

Purine metabolism
- Allantoin [extracellular space] + H+ [extracellular space] ⇌ Allantoin [cytosol] + H+ [cytosol]. Allantoin transport in via proton symport, no gene assigned.
- ATP + IDP → ADP + ITP in the cytosol. Nucleoside diphosphate kinase  ATPIDP (EC 2.7.4.6), encoded by WP_071441877.1.

beta-Alanine metabolism
- Beta-Alanine + Pyruvate ⇌ L-Alanine + Malonate semialdehyde in the cytosol. B alanine pyruvate aminotransferase (EC 2.6.1.18), no gene assigned.

Sulfur metabolism
- Adenosine 5'-phosphosulfate + Reduced thioredoxin → AMP + 2 H+ + Sulfite + Oxidized thioredoxin in the cytosol. Adenosine 5'-phosphosulfate reductase; (EC 1.8.4.10), no gene assigned.
- 5 H+ + 3 NADPH + Sulfite → 3 H2O + Hydrogen sulfide + 3 NADP+ in the cytosol. Sulfite reductase (NADPH2) (EC 1.8.1.2), no gene assigned.

ATP-driven transport
- ATP [cytosol] + H2O [cytosol] + L-Arginine [extracellular space] → ADP [cytosol] + L-Arginine [cytosol] + H+ [cytosol] + Phosphate [cytosol]. L-arginine transport via ABC system (EC 3.6.3.21), encoded by WP_071440930.1 and WP_071440931.1 and WP_071440932.1.
- ATP [cytosol] + H2O [cytosol] + L-Threonine [extracellular space] → ADP [cytosol] + H+ [cytosol] + Phosphate [cytosol] + L-Threonine [cytosol]. L-threonine transport via ABC system, encoded by WP_071441287.1 and WP_071441288.1 and WP_071441289.1 and WP_071441290.1 and WP_071441352.1.

Urea cycle/amino group metabolism
- L-Arginine + H2O → Ornithine + Urea in the cytosol. Arginase (EC 3.5.3.1), encoded by WP_071441823.1.

Aromatic Compound degradation
- ATP + CoA + 4 H+ + Benzoate → AMP + Diphosphate + Benzoyl-CoA in the cytosol. Benzoate CoA ligase (EC 6.2.1.25), no gene assigned.
- CoA + 4 H+ + O-Succinylbenzoyl-CoA ⇌ Succinyl-CoA + Benzoyl-CoA in the cytosol. Benzoylsuccinyl-CoA thiolase, no gene assigned.

Glycine, serine and threonine metabolism
- Betaine aldehyde + H2O + NAD+ → Glycine betaine + 2 H+ + NADH in the cytosol. Betaine-aldehyde dehydrogenase (EC 1.2.1.8), no gene assigned.

Other Amino Acid Metabolism
- Choline + NAD+ → Betaine aldehyde + H+ + NADH in the cytosol. Choline dehydrogenase (EC 1.1.1.1), encoded by WP_071441889.1.

Folate biosynthesis
- Dihydroneopterin → Glycolaldehyde + 2 Amino 4 hydroxy 6 hydroxymethyl 7 8 dihydropteridine in the cytosol. Dihydroneopterin aldolase, no gene assigned.
- 4-Aminobenzoate + 2 Amino 4 hydroxy 6 hydroxymethyl 7 8 dihydropteridine → Dihydropteroate + H2O in the cytosol. Dihydropteroate synthase, no gene assigned.

Polyprenyl Metabolism
- Farnesyl diphosphate + 7 Isopentenyl diphosphate → 7 Diphosphate + All trans Decaprenyl diphosphate in the cytosol. Decaprenyl synthase (EC 2.5.1.91), no gene assigned.
- Isopentenyl diphosphate + All trans Decaprenyl diphosphate → Diphosphate + Undecaprenyl diphosphate in the cytosol. Undecaprenyl-diphosphate synthase, encoded by WP_071442434.1.

Fructose and mannose metabolism
- D-Fructose 1-phosphate ⇌ Dihydroxyacetone phosphate + D-Glyceraldehyde in the cytosol. D Fructose 1 phosphate D glyceraldehyde 3 phosphate lyase (EC 4.1.2.13), encoded by WP_071441127.1 or WP_071441413.1.
- NAD+ + D-Sorbitol → D-Fructose + H+ + NADH in the cytosol. D sorbitol dehydrogenase  D fructose producing (EC 1.1.1.15), encoded by WP_083383236.1.

Transport, Outer Membrane
- Fe-enterobactin [extracellular space] + H+ [periplasm] → H+ [cytosol] + Fe-enterobactin [periplasm]. Fe-enterobactin transport via ton system (extracellular), no gene assigned.
- H+ [periplasm] + Salmochelin-S4-Fe-III [extracellular space] → H+ [cytosol] + Salmochelin-S4-Fe-III [periplasm]. Salmochelin S4 Fe III transport via ton system extracellular, no gene assigned.

Putative Transporters
- 4-Aminobutanoate [cytosol] + L-Glutamate [extracellular space] ⇌ L-Glutamate [cytosol] + 4-Aminobutanoate [extracellular space]. 4-aminobutyrate/glutamate antiport, no gene assigned.

Glyoxylate Metabolism
- ATP + (R)-Glycerate → 3-Phospho-D-glycerate + ADP + H+ in the cytosol. Glycerate kinase (EC 2.7.1.31), no gene assigned.

Glycogen Metabolism
- 1124 H2O + Glycogen (n=1500 repeat units) (glc alpha 1,4/6 glc) → 750 D-Glucose + 375 Maltose in the extracellular space. Glycogen hydrolysis by samylases, encoded by WP_071441779.1.

Calvin cycle/Pentose phosphate pathway
- (R)-S-Lactoylglutathione ⇌ Reduced glutathione + Methylglyoxal in the cytosol. Glyoxalase I; Ni-dependent (EC 4.4.1.5), no gene assigned.

Citrate cycle (TCA cycle)
- Isocitrate + NAD+ ⇌ 2-Oxoglutarate + CO2 + NADH in the cytosol. Isocitrate dehydrogenase (NAD) (EC 1.1.1.41), encoded by WP_071441580.1.

Central Metabolism
- Myo-Inositol + NAD+ → H+ + NADH + 2-Inosose in the cytosol. Inositol 2-dehydrogenase (EC 1.1.1.18), encoded by WP_071441963.1.
- ATP + Phosphate + Pyruvate → AMP + H+ + Phosphoenolpyruvate + Diphosphate in the cytosol. Pyruvate,phosphate dikinase. (EC 2.7.9.1), encoded by WP_071442583.1.

Inositol Metabolism
- CoA + Malonate semialdehyde + NAD+ → Acetyl-CoA + CO2 + NADH in the cytosol. Methylmalonate-semialdehyde dehydrogenase (malonic semialdehyde) (EC 1.2.1.27), no gene assigned.

Nicotinate and nicotinamide metabolism
- H+ + Nicotinate + 5-Phospho-alpha-D-ribose 1-diphosphate → Nicotinate D-ribonucleotide + Diphosphate in the cytosol. NAPRTase (EC 2.4.2.11), encoded by WP_071440744.1.

Biomass and maintenance functions
- ATP + H2O → ADP + H+ + Phosphate in the cytosol. Nucleoside-triphosphatase (ATP) (EC 3.6.4.9), encoded by WP_071442237.1 or WP_071442509.1 or WP_083383123.1.
- ATP + H2O → ADP + H+ + Phosphate in the cytosol. ATP maintenance requirement (EC 3.6.1.15, 3.6.1.3, 3.6.1.5), spontaneous (no gene).

TCA cycle
- ATP + Bicarbonate + Pyruvate → ADP + H+ + Oxaloacetate + Phosphate in the cytosol. Pyruvate carboxylase (EC 6.4.1.1), encoded by WP_071440684.1.
- NAD+ + Dihydrolipoamide → H+ + NADH + Lipoamide in the cytosol. Pyruvate dehydrogenase (dihydrolipoamide dehydrogenase) reversible (EC 1.8.1.4), encoded by WP_071440860.1.

Gluconeogenesis
- H+ + Pyruvate + Lipoamide → CO2 + S-Acetyldihydrolipoamide in the cytosol. Pyruvate dehydrogenase (lipoamide) (EC 1.2.4.1), no gene assigned.
- CoA + S-Acetyldihydrolipoamide ⇌ Acetyl-CoA + Dihydrolipoamide in the cytosol. Pyruvate dehydrogenase (dihydrolipoamide) reversible (EC 2.3.1.12), no gene assigned.

Fatty Acid Metabolism
- H2O + Phosphatidyl 1D myo inositol → 1,2-Diacyl-sn-glycerol (dihexadecanoyl, n-C16:0) + H+ + 1D-myo-Inositol 1-phosphate in the cytosol. PLCD, no gene assigned.

Respiration
- ATP + Diphosphate → ADP + Inorganic triphosphate in the cytosol. Polyphosphate kinase, encoded by WP_071441687.1.

Vitamins and Cofactor Biosynthesis
- D-4'-Phosphopantothenate + CTP + L-Cysteine → N-((R)-4-Phosphopantothenoyl)-L-cysteine + CDP + H+ + Phosphate in the cytosol. Phosphopantothenate-cysteine ligase (EC 6.3.2.5), encoded by WP_071441560.1.

Secondary transporters
- H+ [extracellular space] + D-Sorbitol [extracellular space] → H+ [cytosol] + D-Sorbitol [cytosol]. D sorbitol transport in via proton symport, no gene assigned.

Glycogen and sucrose metabolism
- H2O + Sucrose 6-phosphate → Phosphate + Sucrose in the cytosol. Sucrose-phosphate phosphatase (EC 3.1.3.24), no gene assigned.

Oxidoreduction of electron transfer metabolites
- H+ + NADPH + Succinyl-CoA ⇌ CoA + NADP+ + Succinic semialdehyde in the cytosol. Succinyl-coA reductase (NADPH) (EC 1.2.1.76), no gene assigned.

FUM transport
- Succinate [cytosol] + Fumarate [extracellular space] ⇌ Fumarate [cytosol] + Succinate [extracellular space]. Succinate:fumarate antiporter, no gene assigned.

Lipopolysaccharide biosynthesis
- DTDP-L-rhamnose + NADP+ ⇌ DTDP-4-dehydro-6-deoxy-L-mannose + H+ + NADPH in the cytosol. DTDP-4-dehydrorhamnose reductase (EC 1.1.1.133), encoded by WP_071442677.1.

Cofactor and Prosthetic Group Metabolism
- Hydrogen peroxide + Reduced thioredoxin → 2 H2O + Oxidized thioredoxin in the cytosol. Hydrogen peroxide reductase (thioredoxin) (EC 1.11.1.16), encoded by WP_071441891.1 and WP_071442445.1.

Glycine, serine, alanine, and threonine metabolism
- L-Threonine → Acetaldehyde + Glycine in the cytosol. Threonine aldolase (EC 4.1.2.5), encoded by WP_071441076.1.

Aminosugar metabolism
- H2O + UDP-N-acetyl-D-glucosamine → N-Acetyl-D-mannosamine + H+ + UDP in the cytosol. UDP-N-acetyl-D-glucosamine 2-epimerase (Hydrolysis) (EC 5.1.3.7), encoded by WP_071441804.1 or WP_071441813.1.